Cell cycle organisation > mitosis and meiosis > sister chromatid separation > cohesin establishment
Petunia axillaris, MapMan bin assignment (PLAZA 5.0)

Identifier: 13.3.4.3
Parent bin: Cell cycle organisation > mitosis and meiosis > sister chromatid separation
Child terms with annotated genes: Cell cycle organisation > mitosis and meiosis > sister chromatid separation > cohesin establishment > cohesin cofactor (WAPL) (1); Cell cycle organisation > mitosis and meiosis > sister chromatid separation > cohesin establishment > cohesin cofactor (PDS5) (7); Cell cycle organisation > mitosis and meiosis > sister chromatid separation > cohesin establishment > N-acetyltransferase cohesin cofactor (CTF7) (1)

Cell cycle organisation > mitosis and meiosis > sister chromatid separation > cohesin establishment > cohesin cofactor (WAPL) (1):
Peaxi162Scf00379g00065

Cell cycle organisation > mitosis and meiosis > sister chromatid separation > cohesin establishment > cohesin cofactor (PDS5) (7):
Peaxi162Scf00430g00059, Peaxi162Scf00051g00732, Peaxi162Scf00332g00431, Peaxi162Scf00827g00520, Peaxi162Scf00430g00515, Peaxi162Scf00632g00022, Peaxi162Scf00332g00430

Cell cycle organisation > mitosis and meiosis > sister chromatid separation > cohesin establishment > N-acetyltransferase cohesin cofactor (CTF7) (1):
Peaxi162Scf00586g00012
